Organism: Rodentibacter trehalosifermentans. Proteins placed by automatic annotation (unreviewed entries).

Sub-pathway: isopentenyl diphosphate from 1-deoxy-D-xylulose 5-phosphate
Step 1 of 6: 1-deoxy-D-xylulose-5-phosphate reductoisomerase (EC 1.1.1.267). Genes: dxr (BKK52_08135, A0A1V3J013)
  2-C-methyl-D-erythritol 4-phosphate + NADP(+) = 1-deoxy-D-xylulose 5-phosphate + NADPH + H(+) [RHEA:13717]
Step 2 of 6: 2-C-methyl-D-erythritol 4-phosphate cytidylyltransferase (EC 2.7.7.60). Genes: ispD (BKK52_11750, A0A1V3IN33)
  2-C-methyl-D-erythritol 4-phosphate + CTP + H(+) = 4-CDP-2-C-methyl-D-erythritol + diphosphate [RHEA:13429]
Step 3 of 6: 4-(cytidine 5'-diphospho)-2-C-methyl-D-erythritol kinase (EC 2.7.1.148). Genes: ispE (BKK52_04220, A0A1V3J1W0)
  4-CDP-2-C-methyl-D-erythritol + ATP = 4-CDP-2-C-methyl-D-erythritol 2-phosphate + ADP + H(+) [RHEA:18437]
Step 4 of 6: 2-C-methyl-D-erythritol 2,4-cyclodiphosphate synthase (EC 4.6.1.12). Genes: ispF (BKK52_11755, A0A1V3IVX1)
  4-CDP-2-C-methyl-D-erythritol 2-phosphate = 2-C-methyl-D-erythritol 2,4-cyclic diphosphate + CMP [RHEA:23864]
Step 5 of 6: (E)-4-hydroxy-3-methylbut-2-enyl-diphosphate synthase (flavodoxin) (EC 1.17.7.3). Genes: ispG (BKK52_03615, A0A1V3J3V4)
  (2E)-4-hydroxy-3-methylbut-2-enyl diphosphate + oxidized [flavodoxin] + H2O + 2 H(+) = 2-C-methyl-D-erythritol 2,4-cyclic diphosphate + reduced [flavodoxin] [RHEA:43604]
Step 6 of 6: 4-hydroxy-3-methylbut-2-enyl diphosphate reductase (EC 1.17.7.4). Genes: ispH (BKK52_07480, A0A1V3IZI6)
  dimethylallyl diphosphate + 2 oxidized [2Fe-2S]-[ferredoxin] + H2O = (2E)-4-hydroxy-3-methylbut-2-enyl diphosphate + 2 reduced [2Fe-2S]-[ferredoxin] + 2 H(+) [RHEA:24825]
  isopentenyl diphosphate + 2 oxidized [2Fe-2S]-[ferredoxin] + H2O = (2E)-4-hydroxy-3-methylbut-2-enyl diphosphate + 2 reduced [2Fe-2S]-[ferredoxin] + 2 H(+) [RHEA:24488]

Pathway: isopentenyl diphosphate biosynthesis via DXP pathway (isoprenoid biosynthesis) in Rodentibacter trehalosifermentans.
